Pathway: Virion - Herpesvirus - Cheilinus undulatus (humphead wrasse)
KEGG pathway cud03266
Organism: Cheilinus undulatus (humphead wrasse) (Eukaryotes > Animals > Fishes > other Teleostei)
Genes are placed on KEGG's reference pathway by orthology. The organism may not use every step.
Class: Genetic Information Processing > Information processing in viruses

Genes
* ide (121510815): insulin-degrading enzyme isoform X1 [K01408; EC 3.4.24.56]
* 121517159: tumor necrosis factor receptor superfamily member 14-like isoform X1 [K05152]
* 121517161: tumor necrosis factor receptor superfamily member 14-like isoform X1 [K05152]
* 121517517: tumor necrosis factor receptor superfamily member 14-like [K05152]
* 121518031: tumor necrosis factor receptor superfamily member 14-like isoform X1 [K05152]
* nectin1a (121518857): poliovirus receptor-related protein 1 [K06081]
* nectin1b (121518987): poliovirus receptor-related protein 1 [K06081]
* si:ch211-214p13.3 (121522474): poliovirus receptor-related protein 1 [K06081]
* 121522988: poliovirus receptor-related protein 1 [K06081]
* 121505412: integrin alpha 5 [K06484]
* itga5 (121517282): integrin alpha 5 [K06484]
* 121528686: integrin beta-3-like [K06493]
* itgb3a (121529295): integrin beta-3a [K06493]
* si:ch73-22o12.1 (121513669): poliovirus receptor-related protein 2 [K06531]
* pvrl2l (121524540): poliovirus receptor-related protein 2 [K06531]
* igf2r (121520907): insulin-like growth factor 2 receptor [K06564]
